Organism: Rotaria magnacalcarata. Proteins placed by automatic annotation (unreviewed entries).

Member: cytochrome-c oxidase (EC 7.1.1.9). Genes: COI (A2T2Q9), A8BYN9
  4 Fe(II)-[cytochrome c] + O2 + 8 H(+)(in) = 4 Fe(III)-[cytochrome c] + 2 H2O + 4 H(+)(out) [RHEA:11436]
Other members. Genes: OVN521_LOCUS19607 (A0A815PY80), OVN521_LOCUS8778 (A0A816EY67), OVN521_LOCUS14565 (A0A816GNX6), OVN521_LOCUS10667 (A0A819A454), OVN521_LOCUS5622 (A0A819D3K2)

Pathway: oxidative phosphorylation (energy metabolism) in Rotaria magnacalcarata.
